Pathway: Adherens junction - Macaca fascicularis (crab-eating macaque)
KEGG pathway mcf04520
Organism: Macaca fascicularis (crab-eating macaque) (Eukaryotes > Animals > Mammals > Primates)
Genes are placed on KEGG's reference pathway by orthology. The organism may not use every step.
Class: Cellular Processes > Cellular community - eukaryotes

Cell-cell adherens junctions (AJs), the most common type of intercellular adhesions, are important for maintaining tissue architecture and cell polarity and can limit cell movement and proliferation. At AJs, E-cadherin serves as an essential cell adhesion molecules (CAMs). The cytoplasmic tail binds beta-catenin, which in turn binds alpha-catenin. Alpha-catenin is associated with F-actin bundles directly and indirectly. The integrity of the cadherin-catenin complex is negatively regulated by phosphorylation of beta-catenin by receptor tyrosine kinases (RTKs) and cytoplasmic tyrosine kinases (Fer, Fyn, Yes, and Src), which leads to dissociation of the cadherin-catenin complex. Integrity of this complex is positively regulated by beta -catenin phosphorylation by casein kinase II, and dephosphorylation by protein tyrosine phosphatases. Changes in the phosphorylation state of beta-catenin affect cell-cell adhesion, cell migration and the level of signaling beta-catenin. Wnt signaling acts as a positive regulator of beta-catenin by inhibiting beta-catenin degradation, which stabilizes beta-catenin, and causes its accumulation. Cadherin may acts as a negative regulator of signaling beta-catenin as it binds beta-catenin at the cell surface and thereby sequesters it from the nucleus. Nectins also function as CAMs at AJs, but are more highly concentrated at AJs than E-cadherin. Nectins transduce signals through Cdc42 and Rac, which reorganize the actin cytoskeleton, regulate the formation of AJs, and strengthen cell-cell adhesion.

Interactions and regulation (reference wiring, genes placed by orthology)
- Key: -> activation, -| inhibition, => induced expression, =| repressed expression, --- binding, -+- dissociation, ..> indirect effect, -/- lost interaction, ... state change.
- NECTIN1 group (NECTIN1, NECTIN2, NECTIN3, NECTIN4) --- NECTIN1 group
- NECTIN1 group -> PARD3
- NECTIN1 group ..> SRC
- SRC -> FARP2 (phosphorylation)
- SRC ..> RAC1/RAC2/RAC3
- FARP2 -> CDC42/102125726 [CDC42]
- CDC42/102125726 [CDC42] -> WASL; WAS; IQGAP1
- CDC42/102125726 [CDC42] ..> RAC1/RAC2/RAC3
- WASL -> ACTG1 group (ACTG1, ACTB, 102118153 [ACTB_G1], 102145994 [ACTB_G1])
- ACTG1 group --- ACTN4/ACTN1; VCL; TJP1; CTNNA1/CTNNA3/CTNNA2
- ACTN4/ACTN1 --- LMO7; SSX2IP
- LMO7 --- AFDN
- AFDN --- NECTIN1 group
- AFDN -> ACTG1 group
- SSX2IP --- AFDN
- CTNNA1/CTNNA3/CTNNA2 --- ACTN4/ACTN1; VCL; CTNNB1
- VCL --- SORBS1
- SORBS1 --- AFDN
- WAS -> ACTG1 group
- IQGAP1 -> ACTG1 group
- RAC1/RAC2/RAC3 -> IQGAP1; the complex of WASF2/WASF1/WASF3 + BAIAP2
- the complex of WASF2/WASF1/WASF3 + BAIAP2 -> ACTG1 group
- CTNND1 -> RAC1 group (RAC1, CDC42, RAC2, RAC3, 102125726 [CDC42])
- RAC1 group -| IQGAP1
- ACP1 -> CTNNB1 (dephosphorylation)
- PTPRM -> CTNNB1; CTNND1 (dephosphorylation)
- CDH1 --- CDH1; CTNNB1
- CSNK2A2/CSNK2A1/CSNK2B -> CTNNB1 (phosphorylation)
- RHOA -> ACTG1 group
- PTPRB -> CTNNB1 (dephosphorylation)
- PTPRF -> CTNNB1 (dephosphorylation)
- PTPN1 -> CTNNB1 (dephosphorylation)
- PTPN6 -> CTNND1 (dephosphorylation)
- PTPRJ -> CTNND1 (dephosphorylation)
- CTNND1 -| RHOA
- TCF7 group (TCF7, TCF7L1, TCF7L2, LEF1) --- CTNNB1
- IGF1R -| CTNNB1 (phosphorylation)
- CTNNB1 -> CTNNB1
- CDH1 -+- CDH1; CTNNB1
- IQGAP1 -| CTNNB1
- SRC -| CTNNB1 (phosphorylation)
- YES1 -| CTNND1 (phosphorylation)
- YES1 -> FYN; FER (phosphorylation)
- FER -| CTNNB1; CTNND1 (phosphorylation)
- FYN -| CTNNB1; CTNND1 (phosphorylation)
- CTNNA1/CTNNA3/CTNNA2 -+- CTNNB1; ACTG1 group
- CTNNA1/CTNNA3/CTNNA2 --- TJP1; AFDN
- ACTG1 group --- AFDN
- CDH5 --- CDH5
- CDH5 --- CTNNB1
- CTNNB1 --- CCM2
- CCM2 --- PDCD10; SMURF2/SMURF1
- SMURF2/SMURF1 -| RHOA (ubiquitination)
- RHOA -> ROCK1/ROCK2
- ROCK1/ROCK2 -> MYL2 group (MYL2, MYL5, MYL7, MYL9, MYL10, MYL12B, MYL12A, MYL11) (phosphorylation)
- MET -| CTNND1; CTNNB1 (phosphorylation)
- EGFR/ERBB2 -| CTNND1; CTNNB1 (phosphorylation)
- EGFR/ERBB2 ..> MAPK3/MAPK1
- MAPK3/MAPK1 ..> SNAI2
- FGFR1 ..> SNAI1
- TGFBR2/TGFBR1 ..> SNAI1; the complex of SMAD4 + SMAD3
- HEG1 --- KRIT1
- KRIT1 --- CCM2; RAP1A/RAP1B
- RAP1A/RAP1B --- the complex of RASIP1 + RADIL
- ARHGAP29 --- RASIP1
- ARHGAP29 -| RHOA
- RASIP1 --- the complex of RASIP1 + RADIL
- MAP3K7 -> NLK (phosphorylation)

Genes
- PTPN1 (101865216): tyrosine-protein phosphatase non-receptor type 1 isoform X1 [K05696; EC 3.1.3.48]
- NLK (101865361): serine/threonine-protein kinase NLK isoform X1 [K04468; EC 2.7.11.24]
- SNAI2 (101865447): zinc finger protein SNAI2 [K05706]
- CSNK2A2 (101865560): casein kinase II subunit alpha' isoform X2 [K03097; EC 2.7.11.1]
- RHOA (101865630): transforming protein RhoA [K04513]
- RAC1 (101866593): ras-related C3 botulinum toxin substrate 1 isoform X2 [K04392]
- LMO7 (101866743): LIM domain only protein 7 isoform X1 [K06084]
- WASL (101866800): actin nucleation-promoting factor WASL [K23612]
- PDCD10 (101866805): programmed cell death protein 10 isoform X1 [K18269]
- BAIAP2 (101925068): BAR/IMD domain-containing adapter protein 2 isoform X1 [K05627]
- LEF1 (101925349): lymphoid enhancer-binding factor 1 isoform X2 [K04492]
- ACTG1 (101925802): actin, cytoplasmic 2 [K05692]
- CDC42 (101925934): cell division control protein 42 homolog isoform X1 [K04393]
- MYL12B (101926125): myosin regulatory light chain 12B [K12757]
- IQGAP1 (101926449): ras GTPase-activating-like protein IQGAP1 [K16848]
- PARD3 (102114934): partitioning defective 3 homolog isoform X47 [K04237]
- TGFBR1 (102115287): TGF-beta receptor type-1 isoform X3 [K04674; EC 2.7.11.30]
- MYL11 (102115749): myosin regulatory light chain 11 [K12758]
- CCM2 (102115983): cerebral cavernous malformations 2 protein isoform X8 [K26416]
- KRIT1 (102115986): krev interaction trapped protein 1 isoform X1 [K17705]
- SRC (102116225): proto-oncogene tyrosine-protein kinase Src isoform X1 [K05704; EC 2.7.10.2]
- TCF7L2 (102116470): transcription factor 7-like 2 isoform X1 [K04491]
- PTPRM (102116970): receptor-type tyrosine-protein phosphatase mu isoform X9 [K05693; EC 3.1.3.48]
- MAPK3 (102116996): mitogen-activated protein kinase 3 isoform X1 [K04371; EC 2.7.11.24]
- PTPRB (102117960): receptor-type tyrosine-protein phosphatase beta isoform X1 [K05694; EC 3.1.3.48]
- 102118153: actin beta/gamma 1 [K05692]
- WASF2 (102120933): actin-binding protein WASF2 [K05748]
- SORBS1 (102121582): sorbin and SH3 domain-containing protein 1 isoform X1 [K06086]
- VCL (102121587): vinculin isoform X1 [K05700]
- CTNND1 (102122323): catenin delta-1 isoform X13 [K05690]
- HEG1 (102122854): protein HEG homolog 1 isoform X1 [K24472]
- RASIP1 (102123117): ras-interacting protein 1 [K26417]
- SMURF2 (102123469): E3 ubiquitin-protein ligase SMURF2 isoform X1 [K04678; EC 2.3.2.26]
- MET (102123512): hepatocyte growth factor receptor isoform X1 [K05099; EC 2.7.10.1]
- AFDN (102124166): afadin isoform X1 [K05702]
- MYL12A (102124550): myosin regulatory light chain 12A isoform X1 [K12757]
- CSNK2B (102125227): casein kinase II subunit beta isoform X1 [K03115]
- ACTN4 (102125329): alpha-actinin-4 isoform X3 [K05699]
- MYL5 (102125369): myosin light chain 5 isoform X1 [K12753]
- TCF7L1 (102125513): transcription factor 7-like 1 isoform X2 [K04490]
- 102125726: cell division control protein 42 homolog [K04393]
- CSNK2A1 (102125825): casein kinase II subunit alpha isoform X2 [K03097; EC 2.7.11.1]
- NECTIN3 (102126078): nectin-3 isoform X1 [K06592]
- SMURF1 (102126087): E3 ubiquitin-protein ligase SMURF1 isoform X5 [K04678; EC 2.3.2.26]
- FYN (102126878): tyrosine-protein kinase Fyn isoform X1 [K05703; EC 2.7.10.2]
- MYL7 (102127232): myosin regulatory light chain 2, atrial isoform [K12754]
- SNAI1 (102127480): zinc finger protein SNAI1 [K05707]
- ACTN1 (102127552): alpha-actinin-1 isoform X2 [K05699]
- NECTIN4 (102127936): nectin-4 isoform X2 [K06593]
- PTPRF (102129757): receptor-type tyrosine-protein phosphatase F isoform X1 [K05695; EC 3.1.3.48]
- IGF1R (102130142): insulin-like growth factor 1 receptor isoform X1 [K05087; EC 2.7.10.1]
- EP300 (102131731): histone acetyltransferase p300 isoform X2 [K04498; EC 2.3.1.48]
- WASF3 (102131834): actin-binding protein WASF3 isoform X1 [K06083]
- RAP1B (102133022): ras-related protein Rap-1b isoform X1 [K07836]
- ROCK2 (102133054): rho-associated protein kinase 2 isoform X3 [K17388; EC 2.7.11.39]
- CTNNA1 (102133059): catenin alpha-1 isoform X1 [K05691]
- WAS (102133786): actin nucleation-promoting factor WAS isoform X1 [K05747]
- PTPN6 (102133910): tyrosine-protein phosphatase non-receptor type 6 isoform X2 [K05697; EC 3.1.3.48]
- CDH5 (102134170): cadherin-5 [K06533]
- ARHGAP29 (102134244): rho GTPase-activating protein 29 isoform X2 [K20644]
- TGFBR2 (102134273): TGF-beta receptor type-2 isoform X1 [K04388; EC 2.7.11.30]
- RADIL (102135028): ras-associating and dilute domain-containing protein isoform X2 [K26418]
- CREBBP (102135037): CREB-binding protein isoform X2 [K04498; EC 2.3.1.48]
- MYL10 (102135194): myosin regulatory light chain 10 isoform X2 [K12756]
- MYL9 (102135642): myosin regulatory light polypeptide 9 [K12755]
- RAC2 (102137056): ras-related C3 botulinum toxin substrate 2 [K07860]
- CTNNA3 (102137432): catenin alpha-3 [K05691]
- NECTIN2 (102137456): nectin-2 isoform X1 [K06531]
- EGFR (102138724): epidermal growth factor receptor isoform X1 [K04361; EC 2.7.10.1]
- ACP1 (102139022): low molecular weight phosphotyrosine protein phosphatase isoform X2 [K14394; EC 3.1.3.2, 3.1.3.48]
- INSR (102139081): insulin receptor isoform X1 [K04527; EC 2.7.10.1]
- ACTB (102139853): actin, cytoplasmic 1 [K05692]
- CTNNA2 (102140007): catenin alpha-2 isoform X2 [K05691]
- MAP3K7 (102140498): mitogen-activated protein kinase kinase kinase 7 isoform X1 [K04427; EC 2.7.11.25]
- ROCK1 (102140851): rho-associated protein kinase 1 isoform X1 [K04514; EC 2.7.11.39]
- TJP1 (102140934): tight junction protein 1 isoform X8 [K05701]
- TCF7 (102142248): LOW QUALITY PROTEIN: transcription factor 7 [K02620]
- SMAD4 (102142438): mothers against decapentaplegic homolog 4 isoform X1 [K04501]
- WASF1 (102143377): actin-binding protein WASF1 isoform X1 [K05753]
- CDH1 (102143513): cadherin-1 isoform X1 [K05689]
- SSX2IP (102143578): afadin- and alpha-actinin-binding protein isoform X1 [K06085]
- RAC3 (102143597): ras-related C3 botulinum toxin substrate 3 isoform X1 [K07861]
- FER (102143808): tyrosine-protein kinase Fer isoform X3 [K08889; EC 2.7.10.2]
- RAP1A (102144586): ras-related protein Rap-1A isoform X1 [K04353]
- NECTIN1 (102144697): nectin-1 isoform X1 [K06081]
- FGFR1 (102144714): fibroblast growth factor receptor 1 isoform X12 [K04362; EC 2.7.10.1]
- MAPK1 (102145011): mitogen-activated protein kinase 1 [K04371; EC 2.7.11.24]
- FARP2 (102145300): FERM, ARHGEF and pleckstrin domain-containing protein 2 isoform X2 [K06082]
- 102145994: actin beta/gamma 1 [K05692]
- SMAD3 (102146086): mothers against decapentaplegic homolog 3 isoform X2 [K23605]
- ERBB2 (102146608): receptor tyrosine-protein kinase ErbB-2 isoform X1 [K05083; EC 2.7.10.1]
- YES1 (102146626): tyrosine-protein kinase Yes isoform X3 [K05705; EC 2.7.10.2]
- PTPRJ (102146822): receptor-type tyrosine-protein phosphatase eta isoform X5 [K05698; EC 3.1.3.48]
- CTNNB1 (102146984): catenin beta-1 isoform X1 [K02105]
- MYL2 (102147025): myosin regulatory light chain 2, ventricular/cardiac muscle isoform [K10351]

Related pathways
- MAPK signaling pathway; Cytokine-cytokine receptor interaction; Wnt signaling pathway; TGF-beta signaling pathway; Tight junction; Regulation of actin cytoskeleton

References
- Nelson WJ and Nusse R. Convergence of Wnt, beta-catenin, and cadherin pathways. Science 303:1483-7 (2004) doi:10.1126/science.1094291
- Potter E et al. The cadherin-catenin system: implications for growth and differentiation of endocrine tissues. Endocr Rev 20:207-39 (1999) doi:10.1210/edrv.20.2.0362
- Beavon IR. The E-cadherin-catenin complex in tumour metastasis: structure, function and regulation. Eur J Cancer 36:1607-20 (2000) doi:10.1016/S0959-8049(00)00158-1
- Reynolds AB and Roczniak-Ferguson A. Emerging roles for p120-catenin in cell adhesion and cancer. Oncogene 23:7947-56 (2004) doi:10.1038/sj.onc.1208161
- Angst BD et al. The cadherin superfamily: diversity in form and function. J Cell Sci 114:629-41 (2001)
- Lilien J et al. Turn-off, drop-out: functional state switching of cadherins. Dev Dyn 224:18-29 (2002) doi:10.1002/dvdy.10087
- Piedra J et al. p120 Catenin-associated Fer and Fyn tyrosine kinases regulate beta-catenin Tyr-142 phosphorylation and beta-catenin-alpha-catenin Interaction. Mol Cell Biol 23:2287-97 (2003) doi:10.1128/MCB.23.7.2287-2297.2003
- Conacci-Sorrell M et al. Autoregulation of E-cadherin expression by cadherin-cadherin interactions: the roles of beta-catenin signaling, Slug, and MAPK. J Cell Biol 163:847-57 (2003) doi:10.1083/jcb.200308162
- Ciruna B and Rossant J. FGF signaling regulates mesoderm cell fate specification and morphogenetic movement at the primitive streak. Dev Cell 1:37-49 (2001) doi:10.1016/S1534-5807(01)00017-X
- Peinado H et al. Transforming growth factor beta-1 induces snail transcription factor in epithelial cell lines: mechanisms for epithelial mesenchymal transitions. J Biol Chem 278:21113-23 (2003) doi:10.1074/jbc.M211304200
- Labbe E et al. Association of Smads with lymphoid enhancer binding factor 1/T cell-specific factor mediates cooperative signaling by the transforming growth factor-beta and wnt pathways. Proc Natl Acad Sci U S A 97:8358-63 (2000) doi:10.1073/pnas.150152697
- Nakanishi H and Takai Y. Roles of nectins in cell adhesion, migration and polarization. Biol Chem 385:885-92 (2004) doi:10.1515/BC.2004.116
- Irie K et al. Roles and modes of action of nectins in cell-cell adhesion. Semin Cell Dev Biol 15:643-56 (2004) doi:10.1016/j.semcdb.2004.09.002
